etoposide pharmacodynamics pathway
Mus musculus, Rat Genome Database Pathway Ontology annotations

The pathway of etoposide-target interactions and of the biochemical or physiological responses to drug. Etoposide is a cytotoxic anticancer drug in the topoisomerase inhibitor class. Genetic variations can cause differences in the response of the organism to the drug.

Identifier: PW:0002346
Parent terms: is a etoposide drug pathway
Evidence codes: ISO sequence orthology

Genes annotated directly: ISO from SMPDB (20):
- Hsp90b1 (heat shock protein 90, beta (Grp94), member 1)
- Pdia4 (protein disulfide isomerase associated 4)
- Sdf2l1 (stromal cell-derived factor 2-like 1)
- Hspa5 (heat shock protein family A (Hsp70) member 5)
- Erp29 (endoplasmic reticulum protein 29)
- Ptgs2 (prostaglandin-endoperoxide synthase 2)
- Top2b (topoisomerase (DNA) II beta)
- Cyp3a11 (cytochrome P450, family 3, subfamily a, polypeptide 11)
- Ptgs1 (prostaglandin-endoperoxide synthase 1)
- Cyp3a13 (cytochrome P450, family 3, subfamily a, polypeptide 13)
- Ugt1a1 (UDP glucuronosyltransferase 1 family, polypeptide A1)
- Hyou1 (hypoxia up-regulated 1)
- Abcb1a (ATP-binding cassette, sub-family B member 1A)
- Top2a (topoisomerase (DNA) II alpha)
- Pdia6 (protein disulfide isomerase associated 6)
- Ppib (peptidylprolyl isomerase B)
- Pdia2 (protein disulfide isomerase associated 2)
- Dnajb11 (DnaJ heat shock protein family (Hsp40) member B11)
- Mpo (myeloperoxidase)
- Abcc3 (ATP-binding cassette, sub-family C member 3)
